Aminoacyl-tRNA biosynthesis - Pantherophis guttatus (corn snake)
KEGG pathway pgut00970
Organism: Pantherophis guttatus (corn snake) (Eukaryotes > Animals > Reptiles > Squamata)
Derived from the reference map by orthology, which does not show that the pathway is active here.
Class: Genetic Information Processing > Translation

## Reactions
- L-Tyrosine => L-Tyrosyl-tRNA(Tyr). ATP + L-Tyrosine + tRNA(Tyr) <=> AMP + Diphosphate + L-Tyrosyl-tRNA(Tyr) (R02918, EC 6.1.1.1). Catalysed by tyrosyl-tRNA synthetase: YARS2 (117655367), YARS1 (117663244).
- L-Alanine => L-Alanyl-tRNA. ATP + L-Alanine + tRNA(Ala) <=> AMP + Diphosphate + L-Alanyl-tRNA (R03038, EC 6.1.1.7). Catalysed by alanyl-tRNA synthetase: AARS1 (117670538), AARS2 (117671836).
- L-Arginine => L-Arginyl-tRNA(Arg). ATP + L-Arginine + tRNA(Arg) <=> AMP + Diphosphate + L-Arginyl-tRNA(Arg) (R03646, EC 6.1.1.19). Catalysed by arginyl-tRNA synthetase: RARS1 (117658023), RARS2 (117660749).
- L-Asparagine => L-Asparaginyl-tRNA(Asn). ATP + L-Asparagine + tRNA(Asn) <=> AMP + Diphosphate + L-Asparaginyl-tRNA(Asn) (R03648, EC 6.1.1.22). Catalysed by asparaginyl-tRNA synthetase: NARS2 (117656996), NARS1 (117680026).
- L-Asparaginyl-tRNA(Asn) => L-Aspartyl-tRNA(Asn). L-Asparaginyl-tRNA(Asn) + L-Glutamate + Orthophosphate + ADP <=> L-Aspartyl-tRNA(Asn) + L-Glutamine + ATP + H2O (R04212, EC 6.3.5.6). Catalysed by aspartyl-tRNA(Asn)/glutamyl-tRNA(Gln) amidotransferase subunit A: QRSL1 (117660817); aspartyl-tRNA(Asn)/glutamyl-tRNA(Gln) amidotransferase subunit B: GATB (117654671); aspartyl-tRNA(Asn)/glutamyl-tRNA(Gln) amidotransferase subunit C: GATC (117677903).
- L-Cysteine => L-Cysteinyl-tRNA(Cys). ATP + L-Cysteine + tRNA(Cys) <=> AMP + Diphosphate + L-Cysteinyl-tRNA(Cys) (R03650, EC 6.1.1.16). Catalysed by cysteinyl-tRNA synthetase: CARS1 (117665243), CARS2 (117666178).
- L-Glutamine => Glutaminyl-tRNA. ATP + L-Glutamine + tRNA(Gln) <=> AMP + Diphosphate + Glutaminyl-tRNA (R03652, EC 6.1.1.18). Catalysed by glutaminyl-tRNA synthetase: QARS1 (117673963).
- Glutaminyl-tRNA => L-Glutamyl-tRNA(Gln). Glutaminyl-tRNA + L-Glutamate + Orthophosphate + ADP <=> L-Glutamyl-tRNA(Gln) + L-Glutamine + ATP + H2O (R03905, EC 6.3.5.7). Catalysed by aspartyl-tRNA(Asn)/glutamyl-tRNA(Gln) amidotransferase subunit A: QRSL1; aspartyl-tRNA(Asn)/glutamyl-tRNA(Gln) amidotransferase subunit B: GATB; aspartyl-tRNA(Asn)/glutamyl-tRNA(Gln) amidotransferase subunit C: GATC.
- Glycine => Glycyl-tRNA(Gly). ATP + Glycine + tRNA(Gly) <=> AMP + Diphosphate + Glycyl-tRNA(Gly) (R03654, EC 6.1.1.14). Catalysed by glycyl-tRNA synthetase: GARS1 (117654793).
- L-Histidine => L-Histidyl-tRNA(His). ATP + L-Histidine + tRNA(His) <=> AMP + Diphosphate + L-Histidyl-tRNA(His) (R03655, EC 6.1.1.21). Catalysed by histidyl-tRNA synthetase: 117662300, 117662305.
- L-Isoleucine => L-Isoleucyl-tRNA(Ile). ATP + L-Isoleucine + tRNA(Ile) <=> AMP + Diphosphate + L-Isoleucyl-tRNA(Ile) (R03656, EC 6.1.1.5). Catalysed by isoleucyl-tRNA synthetase: IARS2 (117671727), IARS1 (117677936).
- L-Leucine => L-Leucyl-tRNA. ATP + L-Leucine + tRNA(Leu) <=> AMP + Diphosphate + L-Leucyl-tRNA (R03657, EC 6.1.1.4). Catalysed by leucyl-tRNA synthetase: 117656112, LARS1 (117656923), LARS2 (132710233).
- L-Lysine => L-Lysyl-tRNA. ATP + L-Lysine + tRNA(Lys) <=> AMP + Diphosphate + L-Lysyl-tRNA (R03658, EC 6.1.1.6). Catalysed by lysyl-tRNA synthetase, class II: KARS1 (117671084).
- L-Methionine => L-Methionyl-tRNA. ATP + L-Methionine + tRNA(Met) <=> AMP + Diphosphate + L-Methionyl-tRNA (R03659, EC 6.1.1.10). Catalysed by methionyl-tRNA synthetase: MARS1 (117666517), MARS2 (117669548).
- L-Methionyl-tRNA + 10-Formyltetrahydrofolate <=> Tetrahydrofolate + N-Formylmethionyl-tRNA (R03940, EC 2.1.2.9). Catalysed by methionyl-tRNA formyltransferase: MTFMT (117669939).
- L-Phenylalanine => L-Phenylalanyl-tRNA(Phe). ATP + L-Phenylalanine + tRNA(Phe) <=> AMP + Diphosphate + L-Phenylalanyl-tRNA(Phe) (R03660, EC 6.1.1.20). Catalysed by phenylalanyl-tRNA synthetase alpha chain: FARS2 (117672450), FARSA (117675625); phenylalanyl-tRNA synthetase beta chain: FARSB (117678382).
- L-Proline => L-Prolyl-tRNA(Pro). ATP + L-Proline + tRNA(Pro) <=> AMP + Diphosphate + L-Prolyl-tRNA(Pro) (R03661, EC 6.1.1.15). Catalysed by prolyl-tRNA synthetase: PARS2 (117664271); bifunctional glutamyl/prolyl-tRNA synthetase: EPRS1 (117671725).
- L-Serine => L-Seryl-tRNA(Ser). ATP + L-Serine + tRNA(Ser) <=> AMP + Diphosphate + L-Seryl-tRNA(Ser) (R03662, EC 6.1.1.11). Catalysed by seryl-tRNA synthetase: SARS1 (117664034), SARS2 (117677734).
- L-Threonine => L-Threonyl-tRNA(Thr). ATP + L-Threonine + tRNA(Thr) <=> AMP + Diphosphate + L-Threonyl-tRNA(Thr) (R03663, EC 6.1.1.3). Catalysed by threonyl-tRNA synthetase: TARS3 (117660991), 117670113, TARS1 (117680007), TARS1 (132710934).
- L-Tryptophan => L-Tryptophanyl-tRNA(Trp). ATP + L-Tryptophan + tRNA(Trp) <=> AMP + Diphosphate + L-Tryptophanyl-tRNA(Trp) (R03664, EC 6.1.1.2). Catalysed by tryptophanyl-tRNA synthetase: WARS2 (117661844), WARS1 (117665986).
- L-Valine => L-Valyl-tRNA(Val). ATP + L-Valine + tRNA(Val) <=> AMP + Diphosphate + L-Valyl-tRNA(Val) (R03665, EC 6.1.1.9). Catalysed by valyl-tRNA synthetase: VARS1 (117667938), VARS2 (117667970).
- L-Aspartate => L-Aspartyl-tRNA(Asp). tRNA(Asp) + L-Aspartate + ATP <=> L-Aspartyl-tRNA(Asp) + Diphosphate + AMP (R05577, EC 6.1.1.12). Catalysed by aspartyl-tRNA synthetase: DARS2 (117661195); aspartyl-tRNA synthetase: DARS1 (117669683).
- L-Glutamate => L-Glutamyl-tRNA(Glu). tRNA(Glu) + L-Glutamate + ATP <=> L-Glutamyl-tRNA(Glu) + Diphosphate + AMP (R05578, EC 6.1.1.17). Catalysed by glutamyl-tRNA synthetase: EARS2 (117667330); bifunctional glutamyl/prolyl-tRNA synthetase: EPRS1.
- L-Serine => L-Seryl-tRNA(Sec). ATP + L-Serine + tRNA(Sec) <=> AMP + Diphosphate + L-Seryl-tRNA(Sec) (R08218, EC 6.1.1.11). Catalysed by seryl-tRNA synthetase: SARS1, SARS2.
- L-Seryl-tRNA(Sec) => O-Phosphoseryl-tRNA(Sec). L-Seryl-tRNA(Sec) + ATP <=> O-Phosphoseryl-tRNA(Sec) + ADP (R08223, EC 2.7.1.164). Catalysed by O-phosphoseryl-tRNA(Sec) kinase: PSTK (117676699).
- O-Phosphoseryl-tRNA(Sec) => L-Selenocysteinyl-tRNA(Sec). O-Phosphoseryl-tRNA(Sec) + Selenophosphoric acid + H2O <=> L-Selenocysteinyl-tRNA(Sec) + 2 Orthophosphate (R08224, EC 2.9.1.2). Catalysed by O-phospho-L-seryl-tRNASec:L-selenocysteinyl-tRNA synthase: SEPSECS (117670822).
